Siroheme biosynthesis in Meiothermus luteus

Class: Porphyrin-containing compound metabolism. Proteins placed by automatic annotation (unreviewed entries).

Sub-pathway: sirohydrochlorin from precorrin-2
Step 1 of 1: precorrin-2 dehydrogenase (EC 1.3.1.76). Genes: sirC_2 (Mlute_00491, A0A399EZQ6), sirC_1 (Mlute_00238, A0A399F0Y9)
  precorrin-2 + NAD(+) = sirohydrochlorin + NADH + 2 H(+) [RHEA:15613]
